EMBL GEMs Lactobacillus ginsenosidimutans EMML 3041: Cofactor and Prosthetic Group Biosynthesis
Organism: Lactobacillus ginsenosidimutans EMML 3041
90 reactions and 61 genes.
The model file names no subsystems; reactions are grouped by the subsystem or pathway that their identifiers have in BiGG, VMH, KEGG or MetaCyc, so a group may be only a fragment of its pathway.

reaction | equation | compartment | EC | gene rule | PMID
Acyl-carrier protein synthase | Apoprotein + Coenzyme A -> Acyl carrier protein + H+ + Adenosine 3',5'-bisphosphate | cytosol | 2.7.8.7 | WP_048704131.1 | -
4-amino-4-deoxychorismate synthase | Chorismate + L-Glutamine -> 4-amino-4-deoxychorismate + L-Glutamate | cytosol | 2.6.1.85 | WP_048705732.1 and WP_048705733.1 | -
4-aminobenzoate synthase | 4-amino-4-deoxychorismate -> 4-Aminobenzoate + H+ + Pyruvate | cytosol | 4.1.3.38 | WP_083988255.1 | -
Dihydropteroate synthase | 4-Aminobenzoate + 6-hydroxymethyl-dihydropterin pyrophosphate -> Dihydropteroate + Diphosphate | cytosol | 2.5.1.15 | WP_048704907.1 | -
Dihydrofolate synthase | ATP + Dihydropteroate + L-Glutamate -> ADP + 7,8-Dihydrofolate + H+ + Phosphate | cytosol | 6.3.2.17 | WP_048702709.1 | -
Dihydrofolate reductase | 7,8-Dihydrofolate + H+ + Nicotinamide adenine dinucleotide phosphate - reduced <-> Nicotinamide adenine dinucleotide phosphate + 5,6,7,8-Tetrahydrofolate | cytosol | 1.5.1.3 | WP_048703001.1 | -
Glutamyl-tRNA synthetase | ATP + L-Glutamate + TRNA (Glu) -> AMP + L-Glutamyl-tRNA(Glu) + Diphosphate | cytosol | 6.1.1.24 | WP_083988267.1 | -
Glutamyl-tRNA reductase | L-Glutamyl-tRNA(Glu) + H+ + Nicotinamide adenine dinucleotide phosphate - reduced -> L-Glutamate 1-semialdehyde + Nicotinamide adenine dinucleotide phosphate + TRNA (Glu) | cytosol | 1.2.1.70 | WP_048702490.1 | -
Glutamate-1-semialdehyde aminotransferase | L-Glutamate 1-semialdehyde <-> 5-Amino-4-oxopentanoate | cytosol | 5.4.3.8 | WP_048702494.1 | -
Porphobilinogen synthase | 2 5-Amino-4-oxopentanoate -> H+ + 2 H2O + Porphobilinogen | cytosol | 4.2.1.24 | WP_048702493.1 | -
Hydroxymethylbilane synthase | H2O + 4 Porphobilinogen -> Hydroxymethylbilane + 4 Ammonium | cytosol | 4.3.1.8 | WP_048702492.1 | -
Uroporphyrinogen-III synthase | Hydroxymethylbilane -> H2O + Uroporphyrinogen III | cytosol | 4.2.1.75 | - | -
L-aspartate oxidase | L-Aspartate + Ubiquinone-8 -> H+ + Iminoaspartate + Ubiquinol-8 | cytosol | - | WP_053084460.1 | -
Quinolinate synthase | Dihydroxyacetone phosphate + Iminoaspartate -> 2 H2O + Phosphate + Quinolinate | cytosol | 2.5.1.72 | - | -
Nicotinate-nucleotide diphosphorylase (carboxylating) | 2 H+ + 5-Phospho-alpha-D-ribose 1-diphosphate + Quinolinate -> CO2 + Nicotinate D-ribonucleotide + Diphosphate | cytosol | 2.4.2.19 | - | -
L-aspartate oxidase | L-Aspartate + Fumarate -> H+ + Iminoaspartate + Succinate | cytosol | 1.5.99 | WP_053084460.1 | -
L-aspartate oxidase | L-Aspartate + O2 -> H+ + Hydrogen peroxide + Iminoaspartate | cytosol | 1.4.3.16 | WP_053084460.1 | -
Biotin synthase | Dethiobiotin + 2 Sulfur <-> Biotin + Hydrogen sulfide | cytosol | 2.8.1.6 | - | -
3,4-Dihydroxy-2-butanone-4-phosphate synthase | D-Ribulose 5-phosphate -> 3,4-dihydroxy-2-butanone 4-phosphate + Formate + H+ | cytosol | 4.1.99.12 | WP_048705502.1 | -
Riboflavin synthase | 4-(1-D-Ribitylamino)-5-aminouracil + 3,4-dihydroxy-2-butanone 4-phosphate -> 6,7-Dimethyl-8-(1-D-ribityl)lumazine + 2 H2O + Phosphate | cytosol | 2.5.1.78 | WP_048705503.1 or (WP_048705500.1 and WP_048705503.1) | -
Riboflavin synthase | 2 6,7-Dimethyl-8-(1-D-ribityl)lumazine -> 4-(1-D-Ribitylamino)-5-aminouracil + Riboflavin | cytosol | 2.5.1.9 | WP_048705503.1 or (WP_048705500.1 and WP_048705503.1) | -
Riboflavin kinase | ATP + Riboflavin -> ADP + FMN + H+ | cytosol | 2.7.1.26 | WP_048706338.1 | -
FMN adenylyltransferase | ATP + FMN + H+ -> Flavin adenine dinucleotide oxidized + Diphosphate | cytosol | 2.7.7.2 | WP_048706338.1 | -
FMN reductase | FMN + H+ + Nicotinamide adenine dinucleotide - reduced -> Reduced FMN + Nicotinamide adenine dinucleotide | cytosol | 1.5.1.42 | WP_048704010.1 | -
FMN reductase | FMN + H+ + Nicotinamide adenine dinucleotide phosphate - reduced -> Reduced FMN + Nicotinamide adenine dinucleotide phosphate | cytosol | 1.5.1.39 | WP_048704010.1 | -
Glutathione oxidoreductase | Oxidized glutathione + H+ + Nicotinamide adenine dinucleotide phosphate - reduced <-> 2 Reduced glutathione + Nicotinamide adenine dinucleotide phosphate | cytosol | 1.8.1.7 | WP_048703280.1 or WP_048704729.1 | -
GTP cyclohydrolase I | GTP + H2O -> 2-Amino-4-hydroxy-6-(erythro-1,2,3-trihydroxypropyl)dihydropteridine triphosphate + Formate + H+ | cytosol | 3.5.4.16 | - | -
Dihydroneopterin triphosphate pyrophosphatase | 2-Amino-4-hydroxy-6-(erythro-1,2,3-trihydroxypropyl)dihydropteridine triphosphate + H2O -> Dihydroneopterin monophosphate + H+ + Diphosphate | cytosol | 3.6.1.67 | WP_048703062.1 | -
Dihydroneopterin monophosphate dephosphorylase | Dihydroneopterin monophosphate + H2O -> Dihydroneopterin + Phosphate | cytosol | 3.6.1.- | WP_048703062.1 | -
Dihydroneopterin aldolase reversible | Dihydroneopterin <-> 6-hydroxymethyl dihydropterin + Glycolaldehyde | cytosol | 4.1.2.25 | WP_048704916.1 | -
6-hydroxymethyl-dihydropterin pyrophosphokinase | 6-hydroxymethyl dihydropterin + ATP -> 6-hydroxymethyl-dihydropterin pyrophosphate + AMP + H+ | cytosol | 2.7.6.3 | - | -
GTP cyclohydrolase II (25drapp) | GTP + 3 H2O -> 2,5-Diamino-6-(ribosylamino)-4-(3H)-pyrimidinone 5'-phosphate + Formate + 2 H+ + Diphosphate | cytosol | 3.5.4.25 | WP_048705502.1 | -
Diaminohydroxyphosphoribosylaminopryrimidine deaminase (25drapp) | 2,5-Diamino-6-(ribosylamino)-4-(3H)-pyrimidinone 5'-phosphate + H+ + H2O -> 5-Amino-6-(5'-phosphoribosylamino)uracil + Ammonium | cytosol | 3.5.4.26 | WP_048706529.1 | -
5-amino-6-(5-phosphoribosylamino)uracil reductase | 5-Amino-6-(5'-phosphoribosylamino)uracil + H+ + Nicotinamide adenine dinucleotide phosphate - reduced -> 5-Amino-6-(5'-phosphoribitylamino)uracil + Nicotinamide adenine dinucleotide phosphate | cytosol | 1.1.1.193 | WP_048706529.1 | -
Pyrimidine phosphatase | 5-Amino-6-(5'-phosphoribitylamino)uracil + H2O -> 4-(1-D-Ribitylamino)-5-aminouracil + Phosphate | cytosol | 3.1.3.- | - | -
GTP diphosphokinase | ATP + GTP -> AMP + Guanosine 3'-diphosphate 5'-triphosphate + H+ | cytosol | 2.7.6.5 | WP_048703223.1 or WP_048706033.1 | -
Guanosine 3'-diphosphate 5'-triphosphate 3'-diphosphatase | Guanosine 3'-diphosphate 5'-triphosphate + H2O -> GTP + Diphosphate | cytosol | 3.1.7.2 | - | -
Hydroxyethylthiazole kinase | 4-Methyl-5-(2-hydroxyethyl)-thiazole + ATP -> 4-Methyl-5-(2-phosphoethyl)-thiazole + ADP + H+ | cytosol | 2.7.1.50 | WP_048704309.1 or WP_048704989.1 | -
Thiamine-phosphate diphosphorylase | 2-Methyl-4-amino-5-hydroxymethylpyrimidine diphosphate + 4-Methyl-5-(2-phosphoethyl)-thiazole + H+ -> Diphosphate + Thiamin monophosphate | cytosol | 2.5.1.3 | WP_048704307.1 or WP_048704991.1 | -
Thiamine-phosphate kinase | ATP + Thiamin monophosphate -> ADP + Thiamine diphosphate | cytosol | 2.7.4.16 | - | -
2-oxoglutarate decarboxylase | 2-Oxoglutarate + H+ + Thiamine diphosphate -> CO2 + Succinate semialdehyde-thiamin diphosphate anion | cytosol | 4.1.1.71 | - | -
2-succinyl-6-hydroxy-2,4-cyclohexadiene 1-carboxylate synthase | Isochorismate + Succinate semialdehyde-thiamin diphosphate anion -> 2-Succinyl-6-hydroxy-2,4-cyclohexadiene-1-carboxylate + Pyruvate + Thiamine diphosphate | cytosol | - | WP_048702894.1 | -
O-succinylbenzoate-CoA synthase | 2-Succinyl-6-hydroxy-2,4-cyclohexadiene-1-carboxylate -> H2O + O-Succinylbenzoate | cytosol | 4.2.1.113 | WP_048703464.1 | -
O-succinylbenzoate-CoA ligase | ATP + Coenzyme A + O-Succinylbenzoate -> AMP + Diphosphate + O-Succinylbenzoyl-CoA | cytosol | 6.2.1.26 | WP_048704466.1 | -
Naphthoate synthase | O-Succinylbenzoyl-CoA -> Coenzyme A + 1,4-Dihydroxy-2-naphthoate | cytosol | 4.1.3.36 | WP_048704463.1 | -
1,4-dihydroxy-2-naphthoate octaprenyltransferase | 1,4-Dihydroxy-2-naphthoate + All-trans-Octaprenyl diphosphate -> 2-Demethylmenaquinone 8 + CO2 + H+ + Diphosphate | cytosol | - | WP_048705258.1 | -
S-adenosylmethione:2-demethylmenaquinone methyltransferase | 2-Demethylmenaquinone 8 + S-Adenosyl-L-methionine -> S-Adenosyl-L-homocysteine + H+ + Menaquinone 8 | cytosol | - | - | -
L-aspartate oxidase | L-Aspartate + Menaquinone 8 -> H+ + Iminoaspartate + Menaquinol 8 | cytosol | - | WP_053084460.1 | -
Hydroxymethylpyrimidine kinase (ATP) | 4-Amino-5-hydroxymethyl-2-methylpyrimidine + ATP -> 4-Amino-2-methyl-5-phosphomethylpyrimidine + ADP + H+ | cytosol | 2.7.1.49 | WP_048704308.1 or WP_048704997.1 | -
Phosphomethylpyrimidine kinase | 4-Amino-2-methyl-5-phosphomethylpyrimidine + ATP -> 2-Methyl-4-amino-5-hydroxymethylpyrimidine diphosphate + ADP | cytosol | 2.7.4.7 | WP_048704308.1 or WP_048704997.1 | -
2-Methyl-4-amino-5-hydroxymethylpyrimidine diphosphatase | 2-Methyl-4-amino-5-hydroxymethylpyrimidine diphosphate + H2O -> 4-Amino-2-methyl-5-phosphomethylpyrimidine + H+ + Phosphate | cytosol | - | WP_048702506.1 or WP_048702574.1 | -
Isochorismate synthase | Chorismate <-> Isochorismate | cytosol | 5.4.4.2 | WP_048702892.1 | -
Isopentenyl-diphosphate D-isomerase | Isopentenyl diphosphate <-> Dimethylallyl diphosphate | cytosol | 5.3.3.2 | WP_048703150.1 | -
Dimethylallyltranstransferase | Dimethylallyl diphosphate + Isopentenyl diphosphate -> Geranyl diphosphate + Diphosphate | cytosol | 2.5.1.1 | WP_048703431.1 | -
Geranyltranstransferase | Geranyl diphosphate + Isopentenyl diphosphate -> Farnesyl diphosphate + Diphosphate | cytosol | 2.5.1.10 | WP_048703431.1 | -
Octaprenyl pyrophosphate synthase | Farnesyl diphosphate + 5 Isopentenyl diphosphate -> All-trans-Octaprenyl diphosphate + 5 Diphosphate | cytosol | 2.5.1.90 | - | -
Lipoyl(octanoyl) transferase | H+ + Octanoyl-ACP (n-C8:0ACP) -> Acyl carrier protein + Octanoate (protein bound) | cytosol | - | - | -
Lipoate synthase | [4Fe-4S] iron-sulfur cluster + 2 S-Adenosyl-L-methionine + H+ + Nicotinamide adenine dinucleotide + Octanoate (protein bound) -> [2Fe-2S] iron-sulfur cluster + 2 5'-Deoxyadenosine + 2 Fe2+ + Lipoate (protein bound) + 2 L-Methionine + Nicotinamide adenine dinucleotide - reduced | cytosol | - | - | -
Biotin synthase | [2Fe-2S] iron-sulfur cluster + S-Adenosyl-L-methionine + Dethiobiotin -> [2Fe-1S] desulfurated iron-sulfur cluster + Biotin + 5'-Deoxyadenosine + H+ + L-Methionine | cytosol | - | - | -
ISC [2Fe-2S] regeneration | [2Fe-1S] desulfurated iron-sulfur cluster + IscS with bound sulfur + IscU scaffold protein -> 4 H+ + IscS sulfur acceptor protein + IscU with bound [2Fe-2S] cluster | cytosol | - | WP_048702764.1 and WP_048702857.1 | -
ISC Cysteine desulfuration | L-Cysteine + IscS sulfur acceptor protein -> L-Alanine + IscS with bound sulfur | cytosol | - | WP_048702764.1 | -
Alanine transaminase | L-Alanine + Pyridoxal 5'-phosphate -> Pyridoxamine 5'-phosphate + Pyruvate | cytosol | - | WP_048702579.1 | -
Pyridoxamine 5'-phosphate oxidase | H2O + O2 + Pyridoxamine 5'-phosphate -> Hydrogen peroxide + Ammonium + Pyridoxal 5'-phosphate | cytosol | 1.4.3.5 | - | -
D-alanine transaminase | D-Alanine + Pyridoxal 5'-phosphate -> Pyridoxamine 5'-phosphate + Pyruvate | cytosol | - | WP_048702579.1 | -
Pyridoxal 5-phosphate phosphatase | H2O + Pyridoxal 5'-phosphate -> Phosphate + Pyridoxal | cytosol | 3.1.3.74 | WP_048702574.1 or WP_048703849.1 or WP_048706161.1 | -
Pyridoxal kinase | ATP + Pyridoxal -> ADP + H+ + Pyridoxal 5'-phosphate | cytosol | 2.7.1.35 | - | -
ISC [2Fe-2S] Synthesis II | Flavin adenine dinucleotide reduced + 2 Fe2+ + 2 IscS with bound sulfur + IscU with bound [2Fe-2S] cluster -> Flavin adenine dinucleotide oxidized + 6 H+ + 2 IscS sulfur acceptor protein + IscU with two bound [2Fe-2S] clusters | cytosol | - | - | -
ISC [4Fe-4S] Reduction | Flavin adenine dinucleotide reduced + 2 H+ + IscU with two bound [2Fe-2S] clusters -> Flavin adenine dinucleotide oxidized + IscU with bound [4Fe-4S] cluster | cytosol | - | WP_048702857.1 | -
ISC [4Fe-4S] Transfer | 4 H+ + IscU with bound [4Fe-4S] cluster -> [4Fe-4S] iron-sulfur cluster + IscU scaffold protein | cytosol | - | - | -
5'-deoxyadenosine nuclosidase | 5'-Deoxyadenosine + H2O -> 5'-deoxyribose + Adenine | cytosol | - | WP_048702760.1 | -
3-methyl-2-oxobutanoate hydroxymethyltransferase | 3-Methyl-2-oxobutanoate + H2O + 5,10-Methylenetetrahydrofolate -> 2-Dehydropantoate + 5,6,7,8-Tetrahydrofolate | cytosol | 2.1.2.11 | - | -
2-dehydropantoate 2-reductase | 2-Dehydropantoate + H+ + Nicotinamide adenine dinucleotide phosphate - reduced -> Nicotinamide adenine dinucleotide phosphate + (R)-Pantoate | cytosol | 1.1.1.169 | WP_048703906.1 | -
Pantothenate synthase | Beta-Alanine + ATP + (R)-Pantoate -> AMP + H+ + (R)-Pantothenate + Diphosphate | cytosol | 6.3.2.1 | - | -
Pantothenate kinase | ATP + (R)-Pantothenate -> D-4'-Phosphopantothenate + ADP + H+ | cytosol | 2.7.1.33 | WP_048704817.1 | -
Phosphopantothenate-cysteine ligase | D-4'-Phosphopantothenate + CTP + L-Cysteine -> N-((R)-4-Phosphopantothenoyl)-L-cysteine + CMP + H+ + Diphosphate | cytosol | 6.3.2.5 | WP_048702408.1 | -
Phosphopantothenoylcysteine decarboxylase | N-((R)-4-Phosphopantothenoyl)-L-cysteine + H+ -> CO2 + Pantetheine 4'-phosphate | cytosol | 4.1.1.36 | WP_048702408.1 | -
Pantetheine-phosphate adenylyltransferase | ATP + H+ + Pantetheine 4'-phosphate -> Dephospho-CoA + Diphosphate | cytosol | 2.7.7.3 | WP_048702813.1 | -
Dephospho-CoA kinase | ATP + Dephospho-CoA -> ADP + Coenzyme A + H+ | cytosol | 2.7.1.24 | WP_048703531.1 | -
NAD diphosphatase | H2O + Nicotinamide adenine dinucleotide -> AMP + 2 H+ + NMN | cytosol | 3.6.1.9 | WP_048705864.1 | -
Nicotinamide-nucleotide adenylyltransferase | ATP + H+ + NMN -> Nicotinamide adenine dinucleotide + Diphosphate | cytosol | 2.7.7.18 | WP_048703510.1 | -
NAD kinase | ATP + Nicotinamide adenine dinucleotide -> ADP + H+ + Nicotinamide adenine dinucleotide phosphate | cytosol | 2.7.1.23 | WP_048706035.1 | -
NADP phosphatase | H2O + Nicotinamide adenine dinucleotide phosphate -> Nicotinamide adenine dinucleotide + Phosphate | cytosol | 3.1.3.- | - | -
NAD synthase (nh3) | ATP + Deamino-NAD+ + Ammonium -> AMP + H+ + Nicotinamide adenine dinucleotide + Diphosphate | cytosol | 6.3.1.5 | WP_048705840.1 | -
Nicotinamidase | H2O + Nicotinamide -> Nicotinate + Ammonium | cytosol | 3.5.1.19 | WP_048704587.1 or WP_048706509.1 | -
Octanoate non-lipoylated apo domain ligase | ATP + H+ + Octanoate (n-C8:0) -> AMP + Octanoate (protein bound) + Diphosphate | cytosol | - | WP_048703107.1 | -
Ribosylnicotinamide kinase | ATP + N Ribosylnicotinamide C11H15N2O5 -> ADP + H+ + NMN | cytosol | 2.7.1.22 | WP_048702532.1 | -
4-Hydroxy-L-threonine kinase | 4-Hydroxy-L-threonine + ATP -> ADP + H+ + O-Phospho-4-hydroxy-L-threonine | cytosol | 2.7.1 | - | -
4-Hydroxy-L-threonine synthase | H2O + O-Phospho-4-hydroxy-L-threonine -> 4-Hydroxy-L-threonine + Phosphate | cytosol | 4.2.3.1 | WP_048702520.1 | -
Pyridoxine 5-phosphate phosphatase | H2O + Pyridoxine 5'-phosphate -> Phosphate + Pyridoxine | cytosol | 3.1.3.74 | WP_048703849.1 | -
Pyridoxine kinase | ATP + Pyridoxine -> ADP + H+ + Pyridoxine 5'-phosphate | cytosol | 2.7.1.35 | - | -